Organism: Sphingomonas lenta. Proteins placed by automatic annotation (unreviewed entries).

Sub-pathway: 7,8-dihydroneopterin triphosphate from GTP
Step 1 of 1: GTP cyclohydrolase I (EC 3.5.4.16). Genes: folE (CKY28_16285, A0A2A2SCA8)
  GTP + H2O = 7,8-dihydroneopterin 3'-triphosphate + formate + H(+) [RHEA:17473]

Pathway: 7,8-dihydroneopterin triphosphate biosynthesis (cofactor biosynthesis) in Sphingomonas lenta.
